A KEGG organism pathway
Organism: Roseobacter algicola (ex Choi et al. 2025) (nom. illeg.) (Prokaryotes > Bacteria > Alphaproteobacteria > Roseobacter)
Genes are placed on KEGG's reference pathway by orthology. The organism may not use every step.
Only part of this genome's gene assignments is listed here.

[Reactions]
- Bromoxynil => 3,5-Dibromo-4-hydroxybenzamide. Bromoxynil + H2O <=> 3,5-Dibromo-4-hydroxybenzamide (R07780, EC 4.2.1.84). Catalysed by nitrile hydratase subunit alpha: nthA (AB4K19_012605).

The pathway described above: Fluorobenzoate degradation - Roseobacter algicola (ex Choi et al. 2025) (nom. illeg.)
KEGG pathway ralg00364
Class: Metabolism > Xenobiotics biodegradation and metabolism
